Pathway: Cornified envelope formation - Thamnophis sirtalis (common garter snake)
KEGG pathway tsr04382
Organism: Thamnophis sirtalis (common garter snake) (Eukaryotes > Animals > Reptiles > Squamata)
Derived from the reference map by orthology, which does not show that the pathway is active here.
Only part of this genome's gene assignments is listed here.
Class: Organismal Systems > Development and regeneration

Interactions and regulation (reference wiring, genes placed by orthology)
* Key: -> activation, -| inhibition, => induced expression, =| repressed expression, --- binding, -+- dissociation, ..> indirect effect, -/- lost interaction, ... state change.
* Ultra-long-chain omega-hydroxy fatty acid --- the complex of KRT8 group (KRT8, 106543369 [KRT2], 106543372 [KRT2], 106543668 [KRT2], 106543669 [KRT2], 106543670 [KRT2], 106543677 [KRT2], 106545011 [KRT2], 106549198 [KRT2], 106550834 [KRT2]) + DSG2/106544671 [DSG4]

Genes
* SPTLC2 (106550229): serine palmitoyltransferase [K00654; EC 2.3.1.50]
* SPTLC1 (106552613): serine palmitoyltransferase [K00654; EC 2.3.1.50]
* UGCG (106554508): ceramide glucosyltransferase [K00720; EC 2.4.1.80]
* 106542578: glucosylceramidase [K01201; EC 3.2.1.45]
* 106551827: glucosylceramidase [K01201; EC 3.2.1.45]
* FURIN (106553799): furin [K01349; EC 3.4.21.75]
* CAPN11 (106543129): calpain-1 [K01367; EC 3.4.22.52]
* 106553714: calpain-1 [K01367; EC 3.4.22.52]
* PADI2 (106548302): protein-arginine deiminase [K01481; EC 3.5.3.15]
* PPP2R1A (106546744): serine/threonine-protein phosphatase 2A 65 kDa regulatory subunit A alpha isoform [K03456]
* PPP2R2D (106542078): serine/threonine-protein phosphatase 2A 55 kDa regulatory subunit B delta isoform [K04354]
* PPP2R2B (106543000): serine/threonine-protein phosphatase 2A 55 kDa regulatory subunit B beta isoform [K04354]
* PPP2R2C (106544475): serine/threonine-protein phosphatase 2A 55 kDa regulatory subunit B gamma isoform [K04354]
* PPP2R2A (106555957): serine/threonine-protein phosphatase 2A 55 kDa regulatory subunit B alpha isoform [K04354]
* PPP2CA (106539522): serine/threonine-protein phosphatase 2A catalytic subunit alpha isoform [K04382; EC 3.1.3.16]
* PPP2CB (106539819): serine/threonine-protein phosphatase 2A catalytic subunit beta isoform [K04382; EC 3.1.3.16]
* TGM1 (106543292): protein-glutamine gamma-glutamyltransferase K-like [K05619; EC 2.3.2.13]
* 106555438: transglutaminase 3 [K05620; EC 2.3.2.13]
* TGM5 (106555422): transglutaminase 5 [K05622; EC 2.3.2.13]
* ABCA12 (106548811): ATP-binding cassette, subfamily A (ABC1), member 12 [K05646]
* TJP1 (106549310): tight junction protein ZO-1 [K05701]
* CLDN12 (106537427): claudin-12 [K06087]
* 106537734: claudin-22-like [K06087]
* 106537859: claudin-15-like [K06087]
* CLDN23 (106539809): claudin-23 [K06087]
* 106540346: claudin-4-like [K06087]
* CLDN11 (106541378): claudin-11 isoform X1 [K06087]
* 106542319: claudin-17-like [K06087]
* 106542322: claudin-8-like [K06087]
* CLDN25 (106548150): claudin-22-like [K06087]
* CLDN14 (106549469): claudin-14 isoform X1 [K06087]
* CLDN20 (106550346): claudin-20 [K06087]
* 106551028: claudin-34-like isoform X1 [K06087]
* CLDN18 (106552815): claudin-18 isoform X1 [K06087]
* 106553735: claudin-4-like [K06087]
* 106553736: claudin-4-like isoform X1 [K06087]
* 106553739: claudin-3-like [K06087]
* CLDN2 (106553765): claudin-2 [K06087]
* CLDN19 (106554256): claudin-19 [K06087]
* 106555213: claudin-9-like [K06087]
* CLDN5 (106556674): claudin-5-like [K06087]
* 106539594: occludin [K06088]
* 106554770: occludin [K06088]
* COL4A4 (106538546): collagen alpha-4(IV) chain [K06237]
* COL4A6 (106543193): collagen alpha-6(IV) chain-like [K06237]
* COL4A3 (106549569): collagen alpha-3(IV) chain-like [K06237]
* COL4A1 (106550350): collagen alpha-1(IV) chain [K06237]
* 106553638: laminin, alpha 3/5 [K06240]
* 106553639: laminin, alpha 3/5 [K06240]
* LAMB3 (106539665): laminin subunit beta-3 [K06244]
* ITGA6 (106542467): integrin alpha-6 isoform X1 [K06485]
* ITGB4 (106537435): LOW QUALITY PROTEIN: integrin beta-4 [K06525]
* DSG2 (106546367): desmoglein 2 [K07597]
* 106544671: desmoglein 4 [K07599]
* 106537606: keratin, type I cytoskeletal 14-like [K07604]
* 106537607: keratin, type I cytoskeletal 14-like [K07604]
* 106537608: keratin, type I cytoskeletal 17-like [K07604]
* 106545311: keratin, type I cytoskeletal 10-like [K07604]
* 106545313: keratin, type I cytoskeletal 19-like [K07604]
* 106545314: keratin, type I cytoskeletal 23-like [K07604]
* 106545316: keratin, type I cytoskeletal 10-like [K07604]
* 106545418: keratin, type I cytoskeletal 42-like [K07604]
* 106545421: keratin, type I cytoskeletal 19-like [K07604]
* 106548838: keratin, type I cytoskeletal 10-like [K07604]
* 106548841: keratin, type I cytoskeletal 19-like isoform X1 [K07604]
* 106548845: keratin, type I cytoskeletal 15-like [K07604]
* 106549201: keratin, type I cytoskeletal 18-like isoform X1 [K07604]
* KRT18 (106552295): keratin, type I cytoskeletal 18 [K07604]
* 106555095: keratin, type I cytoskeletal 24-like [K07604]
* 106555116: keratin, type I cytoskeletal 24-like [K07604]
* 106556635: keratin, type I cytoskeletal 18-B-like [K07604]
* 106543369: keratin, type II cytoskeletal 5-like [K07605]
* 106543372: keratin, type II cytoskeletal 4-like [K07605]
* 106543668: keratin, type II cytoskeletal 1-like [K07605]
* 106543669: keratin, type II cytoskeletal 5-like [K07605]
* 106543670: keratin, type II cytoskeletal 2 epidermal-like [K07605]
* 106543677: keratin, type II cytoskeletal 6A-like [K07605]
* 106545011: keratin, type II cytoskeletal 5-like [K07605]
* 106549198: keratin, type II cytoskeletal 8-like isoform X1 [K07605]
* 106550834: keratin, type II cytoskeletal cochleal-like [K07605]
* KRT8 (106554366): keratin, type II cytoskeletal 8-like [K07605]
* EPHX2 (106551030): soluble epoxide hydrolase / lipid-phosphate phosphatase [K08726; EC 3.3.2.10, 3.1.3.76]
* SLC27A4 (106551079): solute carrier family 27 (fatty acid transporter), member 1/4 [K08745; EC 6.2.1.-]
* SLC27A1 (106552012): solute carrier family 27 (fatty acid transporter), member 1/4 [K08745; EC 6.2.1.-]
* JUP (106546834): junction plakoglobin [K10056]
* ELOVL1 (106538823): elongation of very long chain fatty acids protein 1 [K10247; EC 2.3.1.199]
* ELOVL4 (106545390): elongation of very long chain fatty acids protein 4 [K10249; EC 2.3.1.199]
* DSP (106541329): desmoplakin [K10381]
* EVPL (106543611): envoplakin [K10383]
* PPL (106555694): periplakin [K10386]
* PKP1 (106539196): plakophilin 1 [K10387]
* PLEC (106550245): plectin [K10388]
* PPP2R3A (106538381): serine/threonine-protein phosphatase 2A regulatory subunit B'' subunit alpha-like [K11583]
* PPP2R3A (106538393): serine/threonine-protein phosphatase 2A regulatory subunit B'' subunit alpha [K11583]
* PPP2R3B (106539930): serine/threonine-protein phosphatase 2A regulatory subunit B'' subunit beta isoform X1 [K11583]
* PPP2R3C (106555030): serine/threonine-protein phosphatase 2A regulatory subunit B'' subunit gamma [K11583]
* PPP2R5D (106538010): serine/threonine-protein phosphatase 2A 56 kDa regulatory subunit delta isoform isoform X1 [K11584]
* PPP2R5B (106540859): serine/threonine-protein phosphatase 2A 56 kDa regulatory subunit beta isoform [K11584]
* PPP2R5E (106546838): serine/threonine-protein phosphatase 2A 56 kDa regulatory subunit epsilon isoform [K11584]
* PPP2R5A (106552829): serine/threonine-protein phosphatase 2A 56 kDa regulatory subunit alpha isoform [K11584]
* PPP2R5C (106557134): serine/threonine-protein phosphatase 2A 56 kDa regulatory subunit gamma isoform isoform X1 [K11584]
* PKP2 (106542819): plakophilin 2 [K12642]
* ABHD5 (106540744): abhydrolase domain-containing protein 5 [K13699; EC 2.3.1.51]
* GBA2 (106556120): non-lysosomal glucosylceramidase [K17108; EC 3.2.1.45]
* S100A10 (106543945): protein S100-A10 [K17274]
* CYP4F22 (106539655): ultra-long-chain fatty acid omega-hydroxylase [K17731; EC 1.14.14.177]
* EPHX3 (106540709): epoxide hydrolase 3 [K22368; EC 3.3.2.10]
* S100A4 (106546968): protein S100-A4 [K23761]
* S100A5 (106546964): protein S100-A5 [K23762]
* S100A13 (106546965): protein S100-A11/13 [K23765]
* S100A11 (106556633): protein S100-A11/13 [K23765]
* S100A16 (106552513): protein S100-A16 [K23768]
* KAZN (106553036): kazrin [K28344]
* PKP3 (106549398): plakophilin 3 [K28841]
